Taurine and hypotaurine metabolism - Acinetobacter calcoaceticus
KEGG pathway acal00430
Organism: Acinetobacter calcoaceticus (Prokaryotes > Bacteria > other Gammaproteobacteria > Acinetobacter)
Derived from the reference map by orthology, which does not show that the pathway is active here.
Class: Metabolism > Metabolism of other amino acids

Phosphate acetyltransferase-acetate kinase pathway, acetyl-CoA => acetate (module M00579, complete in this genome)
1) Acetyl-CoA <=> Acetyl phosphate. Acetyl-CoA + Orthophosphate <=> CoA + Acetyl phosphate (R00230, EC 2.3.1.8). Catalysed by phosphate acetyltransferase: BUM88_02375.
2) Acetyl phosphate <=> Acetate. ATP + Acetate <=> ADP + Acetyl phosphate (R00315, EC 2.7.2.1). Catalysed by acetate kinase: BUM88_02380.

Further reactions
* Taurine => 5-L-Glutamyl-taurine. (5-L-Glutamyl)-peptide + Taurine <=> Peptide + 5-L-Glutamyl-taurine (R01687, EC 2.3.2.2). Catalysed by gamma-glutamyltranspeptidase / glutathione hydrolase: BUM88_04310.
* Taurine => Aminoacetaldehyde + Sulfite. Taurine + 2-Oxoglutarate + Oxygen <=> Sulfite + Aminoacetaldehyde + Succinate + CO2 (R05320, EC 1.14.11.17). Catalysed by taurine dioxygenase: BUM88_07585.

Modules complete in this genome
* Phosphate acetyltransferase-acetate kinase pathway, acetyl-CoA => acetate (M00579)
